One subsystem of 2663847.3 (emmamglass/ProbioticsAndWomensHealth), a genome-scale metabolic model of Arsenicicoccus cauae: 9 reactions and 8 genes.
The model file names no subsystems; reactions are grouped by the subsystem or pathway that their identifiers have in BiGG, VMH, KEGG or MetaCyc, so a group may be only a fragment of its pathway.
The model names genes by KEGG entries, such as ars:ADJ73_14545. These are probably homologs, not this organism's own genes.

1. (5-Glutamyl)-peptide:amino-acid 5-glutamyltransferase, EC 2.3.2.2
   R-S-Glutathione + H2O ⇌ R-S-Cysteinylglycine + L-Glutamate  (cytosol)
   Genes: ars:ADJ73_14545 or hpaz:K756_11830

2. Gamma-Glutamylcysteine Synthetase, EC 6.3.2.2
   ATP + L-Glutamate + L-Cysteine → gamma-Glutamylcysteine + ADP + Phosphate + H+  (cytosol)
   Genes: rav:AAT18_12605 or mnv:MNVI_19510

3. Glutathione Gamma-Glutamylaminopeptidase, EC 2.3.2.2, 3.4.19.13
   H2O + GSH ⇌ L-Glutamate + Cys-Gly  (cytosol)
   Genes: ars:ADJ73_14545 or hpaz:K756_11830

4. Glutathione:L-Amino-Acid 5-Glutamyltransferase, EC 2.3.2.2
   L-Amino acid + GSH ⇌ (5-L-Glutamyl)-L-amino acid + Cys-Gly  (cytosol)
   Genes: ars:ADJ73_14545 or hpaz:K756_11830

5. L-cysteinylglycine dipeptidase, EC 3.4.11.1, 3.4.11.2, 3.4.11.23
   H2O + Cys-Gly ⇌ Glycine + L-Cysteine  (cytosol)
   Genes: ars:ADJ73_09700 or mmas:MYMAC_000658

6. Cytosol Aminopeptidase, EC 3.4.11.1, 3.4.11.2, 3.4.11.23
   H2O + R-S-Cysteinylglycine ⇌ R-S-Alanine + Glycine  (cytosol)
   Genes: ars:ADJ73_09700 or mmas:MYMAC_000658

7. Isocitrate Dehydrogenase (Nadp+), EC 1.1.1.42
   NADP + Isocitrate → NADPH + CO2 + 2-Oxoglutarate  (cytosol)
   Genes: ars:ADJ73_16335

8. gamma-L-Glutamyl-L-cysteinyl-glycine:spermidine ligase (ADP-forming), EC 6.3.1.8, 6.3.1.9
   Spermidine + ATP + GSH → Glutathionylspermidine + ADP + Phosphate + H+  (cytosol)
   Genes: rrf:F11_19045

9. gamma-L-Glutamyl-L-cysteinyl-glycine:spermidine amidase, EC 3.5.1.-, 3.5.1.78
   H2O + Glutathionylspermidine ⇌ GSH + Spermidine  (cytosol)
   Genes: rrf:F11_19045

Subsystem: Glutathione metabolism